MapMan bin: Cell wall organisation > cell wall proteins > hydroxyproline-rich glycoprotein activities > arabinogalactan-protein activities
Species: Triticum turgidum
Database: MapMan bin assignment (PLAZA 5.0)
Identifier: 21.4.1.1
Parent bin: Cell wall organisation > cell wall proteins > hydroxyproline-rich glycoprotein activities
Child terms with annotated genes: Cell wall organisation > cell wall proteins > hydroxyproline-rich glycoprotein activities > arabinogalactan-protein activities > classical arabinogalactan protein (4); Cell wall organisation > cell wall proteins > hydroxyproline-rich glycoprotein activities > arabinogalactan-protein activities > lysine-rich arabinogalactan protein (1); Cell wall organisation > cell wall proteins > hydroxyproline-rich glycoprotein activities > arabinogalactan-protein activities > Fasciclin-type arabinogalactan protein (FLA) (39); Cell wall organisation > cell wall proteins > hydroxyproline-rich glycoprotein activities > arabinogalactan-protein activities > Xylogen-type arabinogalactan protein (XYP/XYLP) (27); Cell wall organisation > cell wall proteins > hydroxyproline-rich glycoprotein activities > arabinogalactan-protein activities > arabinogalactan protein glycosylation (15)

Cell wall organisation > cell wall proteins > hydroxyproline-rich glycoprotein activities > arabinogalactan-protein activities > classical arabinogalactan protein (4):
TRITD2Bv1G197180, TRITD4Av1G211290, TRITD4Bv1G175970, TRITD5Bv1G249050

Cell wall organisation > cell wall proteins > hydroxyproline-rich glycoprotein activities > arabinogalactan-protein activities > lysine-rich arabinogalactan protein (1):
TRITD6Bv1G142330

Cell wall organisation > cell wall proteins > hydroxyproline-rich glycoprotein activities > arabinogalactan-protein activities > Fasciclin-type arabinogalactan protein (FLA) (39):
TRITD1Av1G211300, TRITD1Bv1G055320, TRITD1Bv1G162230, TRITD1Bv1G213000, TRITD2Av1G134220, TRITD2Av1G155320, TRITD2Av1G156040, TRITD2Av1G203090, TRITD2Av1G212650, TRITD2Bv1G118960, TRITD2Bv1G132550, TRITD2Bv1G166440, TRITD2Bv1G166450, TRITD2Bv1G176250, TRITD2Bv1G197180, TRITD3Av1G031380, TRITD3Av1G165580, TRITD3Av1G223860, TRITD3Bv1G037620, TRITD3Bv1G142170, TRITD3Bv1G203060, TRITD4Bv1G183100, TRITD5Av1G124590, TRITD5Av1G155020, TRITD5Av1G158770,
TRITD5Av1G165620, TRITD5Av1G215680, TRITD5Av1G237000, TRITD5Bv1G102970, TRITD5Bv1G143870, TRITD5Bv1G147150, TRITD5Bv1G156340, TRITD5Bv1G212060, TRITD6Av1G180750, TRITD6Bv1G169560, TRITD7Av1G075130, TRITD7Av1G089830, TRITD7Bv1G050710, TRITD7Bv1G070370

Cell wall organisation > cell wall proteins > hydroxyproline-rich glycoprotein activities > arabinogalactan-protein activities > Xylogen-type arabinogalactan protein (XYP/XYLP) (27):
TRITD1Av1G012780, TRITD1Bv1G016590, TRITD2Av1G245700, TRITD2Bv1G207180, TRITD3Av1G208470, TRITD4Av1G006440, TRITD4Av1G013140, TRITD4Av1G066050, TRITD4Bv1G159310, TRITD4Bv1G167510, TRITD5Av1G217350, TRITD5Av1G217400, TRITD5Av1G217520, TRITD5Av1G217550, TRITD5Av1G217580, TRITD5Av1G223820, TRITD5Av1G223840, TRITD5Bv1G214740, TRITD5Bv1G214750, TRITD5Bv1G214850, TRITD5Bv1G214870, TRITD5Bv1G214880, TRITD5Bv1G214950, TRITD5Bv1G223310, TRITD5Bv1G223320,
TRITD6Av1G166840, TRITD6Bv1G151940

Cell wall organisation > cell wall proteins > hydroxyproline-rich glycoprotein activities > arabinogalactan-protein activities > arabinogalactan protein glycosylation (15):
TRITD1Av1G007710 TRITD1Av1G021720 TRITD1Bv1G010890 TRITD1Bv1G025150 TRITD4Av1G197810 TRITD4Bv1G009090 TRITD5Av1G016710 TRITD5Av1G223280 TRITD5Av1G223700 TRITD5Bv1G016020 TRITD5Bv1G223100 TRITD7Av1G140400 TRITD7Av1G160530 TRITD7Bv1G104180 TRITD7Bv1G118670
